# Protein biosynthesis > organelle machinery > mitochondrial ribosome > large ribosomal subunit proteome > component mtRPL27

Organism: Spirodela polyrhiza
Source: MapMan bin assignment (PLAZA 5.0)

Genes assigned to this bin (1):
- Spipo24G0003300

Identifier: 17.7.1.1.24
Parent bin: Protein biosynthesis > organelle machinery > mitochondrial ribosome > large ribosomal subunit proteome
